NAD Metabolism in Anditalea andensis LY1
Subsystem of EMBL GEMs Anditalea andensis LY1, a genome-scale metabolic model of Anditalea andensis LY1. It holds 6 reactions and 4 genes.
The model file names no subsystems; reactions are grouped by the subsystem or pathway that their identifiers have in BiGG, VMH, KEGG or MetaCyc, so a group may be only a fragment of its pathway.

1. Nicotinate-mononucleotide adenylyltransferase, EC 6.3.5.1
   ATP + Deamino-NAD+ + L-Glutamine + H2O → AMP + L-Glutamate + H+ + NAD+ + Diphosphate  (cytosol)
   Genes: WP_035076828.1

2. Nicotinamide ribonucleotide phosphohydrolase, EC 3.1.3.5
   H2O + NMN → Phosphate + N Ribosylnicotinamide C11H15N2O5  (cytosol)
   Genes: WP_035072081.1 or WP_051719861.1

3. Purine nucleoside phosphorylase, EC 2.4.2.1
   Phosphate + N Ribosylnicotinamide C11H15N2O5 ⇌ H+ + Nicotinamide + Alpha-D-Ribose 1-phosphate  (cytosol)
   Genes: WP_035071631.1

4. Nucleotide phosphatase, EC 2.4.2.1
   H+ + Nicotinate + Alpha-D-Ribose 1-phosphate → Phosphate + Nicotinate D-ribonucleoside  (cytosol)
   Genes: WP_035071631.1

5. Nicotinate D-ribonucleotide synthase (ATP), EC 2.7.1.173
   ATP + Nicotinate D-ribonucleoside → ADP + H+ + Nicotinate D-ribonucleotide  (cytosol)
   Genes: WP_035072081.1

6. 5'-nucleotidase, EC 3.1.3.5
   H2O + Nicotinate D-ribonucleotide → Phosphate + Nicotinate D-ribonucleoside  (cytosol)
   Genes: WP_051719861.1